A KEGG organism pathway
Organism: Cololabis saira (Pacific saury) (Eukaryotes > Animals > Fishes > other Teleostei)
Projected from a reference pathway through KEGG orthologs, so not all of it need apply to this organism.

## Interactions and regulation (reference wiring, genes placed by orthology)
lamc3 group (lamc3, lamb4, lama2, lama1, lama5, lamb1b, lamb1a, lamb2, lamb2l, lamc1, lamc2, 133452740 [LAMA3_5], 133448956 [LAMB3]) activates the complex of itgb1a/133452485 [ITGB1] + itga3b/133422361 [ITGA3].
vcam1b activates the complex of itga9 + itgb1a/133452485 [ITGB1].
fn1a/fn1b activates the complex of itgb1a/133452485 [ITGB1] + itga5/133449054 [ITGA5].
fn1a/fn1b activates the complex of itgav + itgb1a/133452485 [ITGB1].
col1a1b group (col1a1b, col1a1a, col1a2, col2a1b, col2a1a, col4a6, col4a5, col4a4, col4a3, col4a2, col4a1, col6a1, col9a1a, col9a3, col9a2, col9a1c, col9a1b, 133452214 [COL4A], 133452686 [COL4A], 133440515 [COL6A], 133440526 [COL6A], 133440527 [COL6A], 133440788 [COL6A], 133446005 [COL6A], 133446275 [COL6A], 133453136 [COL6A]) activates the complex of itgb1a/133452485 [ITGB1] + itga1.
lamc3 group activates the complex of itgb1a/133452485 [ITGB1] + itga1.
col1a1b group activates the complex of itga2.2 + itgb1a/133452485 [ITGB1].
lamc3 group activates the complex of itga2.2 + itgb1a/133452485 [ITGB1].
chad activates the complex of itga2.2 + itgb1a/133452485 [ITGB1].
reln activates the complex of itgb1a/133452485 [ITGB1] + itga3b/133422361 [ITGA3].
thbs3a group (thbs3a, thbs4a, thbs4b, comp, thbs2a, thbs1b, 133418870 [THBS2S], 133462795 [THBS1]) activates the complex of itgb1a/133452485 [ITGB1] + itga3b/133422361 [ITGA3].
lamc3 group activates the complex of itgb1a/133452485 [ITGB1] + itga6a/133446778 [ITGA6]/133452601 [ITGA6].
vcam1b activates the complex of itgb1a/133452485 [ITGB1] + 133445654 [ITGA4]/133446243 [ITGA4].
133426015 [C3] group (133426015 [C3], 133426047 [C3], 133443690 [C3], 133443725 [C3], 133443746 [C3], 133443784 [C3]) activates the complex of 133419319 [ITGAM] + itgb2.
fga/fgb/fgg activates the complex of 133419319 [ITGAM] + itgb2.
fn1a/fn1b activates the complex of itga8 + itgb1a/133452485 [ITGB1].
vtna/vtnb activates the complex of itga8 + itgb1a/133452485 [ITGB1].
fbn1 activates the complex of itgb1a/133452485 [ITGB1] + itga5/133449054 [ITGA5].
thbs3a group activates the complex of itgb1a/133452485 [ITGB1] + itga5/133449054 [ITGA5].
vtna/vtnb activates the complex of itgav + itgb1a/133452485 [ITGB1].
vtna/vtnb activates the complex of itgav + itgb3b/itgb3a.
fn1a/fn1b activates the complex of itgav + itgb3b/itgb3a.
vwf activates the complex of itgav + itgb3b/itgb3a.
col1a1b group activates the complex of itga10 + itgb1a/133452485 [ITGB1].
col1a1b group activates the complex of itga11a/133444488 [ITGA11] + itgb1a/133452485 [ITGB1].
lamc3 group activates itgb1a/133452485 [ITGB1].
lamc3 group activates the complex of itga6a/133446778 [ITGA6]/133452601 [ITGA6] + itgb4.
fn1a/fn1b activates 133445654 [ITGA4]/133446243 [ITGA4].
fn1a/fn1b activates the complex of itgb1a/133452485 [ITGB1] + 133445654 [ITGA4]/133446243 [ITGA4].
thbs3a group activates the complex of itgb1a/133452485 [ITGB1] + 133445654 [ITGA4]/133446243 [ITGA4].
vcam1b activates 133445654 [ITGA4]/133446243 [ITGA4].
133426015 [C3] group activates itgb2.
fga/fgb/fgg activates itgb2.
vcam1b activates itgb2.
fga/fgb/fgg activates itgb2.
The complex of npnta + frem1a group (frem1a, frem2b, frem1b, 133459560 [FREM1_2], 133460186 [FREM1_2]) + fras1 activates the complex of itga8 + itgb1a/133452485 [ITGB1].
fn1a/fn1b activates the complex of itga2b + itgb3b/itgb3a.
vwf activates the complex of itga2b + itgb3b/itgb3a.
thbs3a group activates the complex of itga2b + itgb3b/itgb3a.
fga/fgb/fgg activates the complex of itga2b + itgb3b/itgb3a.
thbs3a group activates the complex of itgav + itgb3b/itgb3a.
vtna/vtnb activates the complex of itgav + itgb5.
fga/fgb/fgg activates the complex of itgav + itgb3b/itgb3a.
tgfb1a activates the complex of itgav + itgb5.
fn1a/fn1b activates itgb2.
vtna/vtnb activates the complex of itga2b + itgb3b/itgb3a.
fn1a/fn1b activates the complex of itgb6 + itgav.
fn1a/fn1b activates the complex of itgb8 + itgav.
tgfb1a activates the complex of itgb6 + itgav.
tgfb1a activates the complex of itgb8 + itgav.
chad group (lamc3, chad, col1a1b, col1a1a, col1a2, col2a1b, col2a1a, col4a6, col4a5, col4a4, col4a3, col4a2, col4a1, col6a1, col9a1a, col9a3, col9a2, col9a1c, col9a1b, thbs3a, thbs4a, thbs4b, comp, thbs2a, frem1a, frem2b, frem1b, fbn1, fga, fgb, fgg, lamb4, fn1a, fn1b, npnta, lama2, lama1, lama5, lamb1b, lamb1a, lamb2, lamb2l, lamc1, lamc2, reln, tgfb1a, thbs1b, vcam1b, vtna, vtnb, vwf, fras1, 133452214 [COL4A], 133452686 [COL4A], 133440515 [COL6A], 133440526 [COL6A], 133440527 [COL6A], 133440788 [COL6A], 133446005 [COL6A], 133446275 [COL6A], 133453136 [COL6A], 133418870 [THBS2S], 133459560 [FREM1_2], 133460186 [FREM1_2], 133452740 [LAMA3_5], 133448956 [LAMB3], 133462795 [THBS1], 133426015 [C3], 133426047 [C3], 133443690 [C3], 133443725 [C3], 133443746 [C3], 133443784 [C3], 133463192 [CDH1]) activates the complex of itgb1a group (itgb1a, itgb2, itgb3b, itgb3a, itgb4, itgb5, itgb6, itgb8, 133452485 [ITGB1]) + itga11a group (itga11a, itga6a, itga1, itga2.2, itga2b, itga3b, itga5, itga9, zmp:0000001082, itgav, itga10, itga8, 133444488 [ITGA11], 133446778 [ITGA6], 133452601 [ITGA6], 133422361 [ITGA3], 133445654 [ITGA4], 133446243 [ITGA4], 133449054 [ITGA5], 133419319 [ITGAM]).
The complex of itgb1a group + itga11a group activates flna, tln2b/tln1/tln2a, 133418823 [VCL]/133464043 [VCL], pxnb/133448845 [PXN], actn1/133441496 [ACTN1_4], fermt2/fermt1/fermt3b, the complex of parvb/parvaa/parvg + ilk/133441905 [ILK], 133427240 [PTK2]/133461459 [PTK2] and src/133448364 [SRC].
pxnb/133448845 [PXN] activates actb2/actb1/133452530 [ACTB_G1].
133418823 [VCL]/133464043 [VCL] activates actb2/actb1/133452530 [ACTB_G1].
tln2b/tln1/tln2a activates actb2/actb1/133452530 [ACTB_G1].
flna activates actb2/actb1/133452530 [ACTB_G1].
The complex of parvb/parvaa/parvg + ilk/133441905 [ILK] activates actb2/actb1/133452530 [ACTB_G1] and arhgef6.
arhgef6 activates rac2 group (rac2, rac3b, 133419427 [RAC1], 133422479 [RAC1]) and cdc42l group (cdc42l, cdc42, 133456846 [CDC42], 133460732 [CDC42]).
cdc42l group indirectly activates actb2/actb1/133452530 [ACTB_G1].
rac2 group indirectly activates actb2/actb1/133452530 [ACTB_G1].
actn1/133441496 [ACTN1_4] activates actb2/actb1/133452530 [ACTB_G1].
src/133448364 [SRC] activates pik3r2 group (pik3r2, pik3r1, pik3r3b, pik3cb, pik3cd, 133451344 [PIK3R1_2_3], 133453078 [PIK3R1_2_3], 133458551 [PIK3R1_2_3], zgc:158659, 133453039 [PIK3CA_B_D], 133458579 [PIK3CA_B_D]).
pik3r2 group indirectly activates akt2 group (akt2, akt3b, akt1, akt3a, 133459420 [AKT], 133460147 [AKT]).
akt2 group activates mtor by phosphorylation.
133427240 [PTK2]/133461459 [PTK2] activates pik3r2 group.
ilk/133441905 [ILK] inhibits gsk3ba by phosphorylation.
ilk/133441905 [ILK] activates akt2 group by phosphorylation.
gsk3ba inhibits ctnnb1/133461572 [CTNNB1] by phosphorylation.
ctnnb1/133461572 [CTNNB1] indirectly activates ccnd1 group (ccnd1, ccndx, ccnd2a, ccnd3, 133424308 [CCND2], 133424530 [CCND2]).
egf group (egf, vegfd, vegfc, hgfa, hgfb, igf1, igf3, pdgfab, pdgfba, pgfb, pdgfd, pdgfc, vegfab, vegfba, 133424945 [VEGFC_D], 133452227 [PDGFA], 133418354 [PGF]) activates egfra group (egfra, erbb2, flt1, kdrl, flt4, igf1ra, kdr, met, pdgfra, pdgfrb, 133423117 [EGFR], 133464921 [IGF1R], 133460013 [PDGFRB]).

## Genes
zgc:158659 (133420181): phosphatidylinositol 4,5-bisphosphate 3-kinase catalytic subunit alpha isoform [K00922; EC 2.7.1.153]
pik3cb (133441578): phosphatidylinositol 4,5-bisphosphate 3-kinase catalytic subunit beta isoform [K00922; EC 2.7.1.153]
133453039: phosphatidylinositol 4,5-bisphosphate 3-kinase catalytic subunit alpha isoform [K00922; EC 2.7.1.153]
pik3cd (133457284): phosphatidylinositol 4,5-bisphosphate 3-kinase catalytic subunit delta isoform [K00922; EC 2.7.1.153]
133458579: phosphatidylinositol 4,5-bisphosphate 3-kinase catalytic subunit alpha isoform-like [K00922; EC 2.7.1.153]
ctnnb1 (133426240): catenin beta 1 [K02105]
133461572: catenin beta 1 [K02105]
133451344: phosphatidylinositol 3-kinase regulatory subunit alpha-like [K02649]
pik3r2 (133452923): phosphatidylinositol 3-kinase regulatory subunit beta [K02649]
133453078: phosphatidylinositol 3-kinase regulatory subunit gamma-like isoform X1 [K02649]
pik3r1 (133455087): phosphatidylinositol 3-kinase regulatory subunit alpha [K02649]
pik3r3b (133457924): phosphoinositide-3-kinase, regulatory subunit 3b (gamma) [K02649]
133458551: phosphatidylinositol 3-kinase regulatory subunit gamma-like isoform X1 [K02649]
gsk3ba (133445864): glycogen synthase kinase-3 beta isoform X1 [K03083; EC 2.7.11.26]
vwf (133444276): von Willebrand factor [K03900]
fga (133420385): fibrinogen alpha chain [K03903]
fgb (133420389): LOW QUALITY PROTEIN: fibrinogen beta chain [K03904]
fgg (133441646): fibrinogen gamma chain [K03905]
133426015: complement C3-like [K03990]
133426047: complement C3-like [K03990]
133443690: complement C3-like isoform X1 [K03990]
133443725: complement C3-like isoform X1 [K03990]
133443746: complement C3-like [K03990]
133443784: complement C3-like isoform X1 [K03990]
egf (133447340): pro-epidermal growth factor [K04357]
pdgfab (133421623): platelet-derived growth factor alpha polypeptide b [K04359]
133452227: platelet-derived growth factor subunit A-like [K04359]
133423117: melanoma receptor tyrosine-protein kinase-like [K04361; EC 2.7.10.1]
egfra (133452222): epidermal growth factor receptor [K04361; EC 2.7.10.1]
pdgfra (133458269): platelet-derived growth factor receptor alpha [K04363; EC 2.7.10.1]
133419427: ras-related C3 botulinum toxin substrate 1 [K04392]
133422479: ras-related C3 botulinum toxin substrate 1-like [K04392]
cdc42l (133434970): cell division cycle 42, like [K04393]
cdc42 (133449057): cell division control protein 42 homolog [K04393]
133456846: cell division control protein 42 homolog isoform X1 [K04393]
133460732: cell division control protein 42 homolog [K04393]
flna (133456883): filamin-A isoform X1 [K04437]
akt2 (133441525): RAC-beta serine/threonine-protein kinase [K04456; EC 2.7.11.1]
akt3b (133446978): RAC-gamma serine/threonine-protein kinase [K04456; EC 2.7.11.1]
133459420: RAC-beta serine/threonine-protein kinase-like [K04456; EC 2.7.11.1]
133460147: RAC-beta serine/threonine-protein kinase-like [K04456; EC 2.7.11.1]
akt1 (133462884): RAC-alpha serine/threonine-protein kinase [K04456; EC 2.7.11.1]
akt3a (133464012): RAC-gamma serine/threonine-protein kinase isoform X1 [K04456; EC 2.7.11.1]
ccnd1 (133457669): G1/S-specific cyclin-D1 [K04503]
133418870: thrombospondin-2-like [K04659]
thbs3a (133440486): thrombospondin-3a [K04659]
thbs4a (133450431): thrombospondin-4a [K04659]
thbs4b (133454957): thrombospondin-4-B [K04659]
comp (133458533): cartilage oligomeric matrix protein [K04659]
thbs2a (133464010): thrombospondin-2 [K04659]
erbb2 (133419771): receptor tyrosine-protein kinase erbB-2 isoform X1 [K05083; EC 2.7.10.1]
igf1ra (133444270): insulin-like growth factor 1a receptor [K05087; EC 2.7.10.1]
133464921: insulin-like growth factor 1 receptor [K05087; EC 2.7.10.1]
pdgfrb (133446945): platelet-derived growth factor receptor beta [K05089; EC 2.7.10.1]
133460013: platelet-derived growth factor receptor beta-like [K05089; EC 2.7.10.1]
flt1 (133423358): vascular endothelial growth factor receptor 1 [K05096; EC 2.7.10.1]
kdrl (133447081): vascular endothelial growth factor receptor kdr-like isoform X1 [K05096; EC 2.7.10.1]
flt4 (133446863): vascular endothelial growth factor receptor 3 [K05097; EC 2.7.10.1]
kdr (133458271): vascular endothelial growth factor receptor 2 isoform X1 [K05098; EC 2.7.10.1]
met (133443732): hepatocyte growth factor receptor isoform X1 [K05099; EC 2.7.10.1]
vegfab (133418532): vascular endothelial growth factor Ab isoform X1 [K05448]
vegfba (133447107): vascular endothelial growth factor A isoform X1 [K05448]
vegfd (133420137): vascular endothelial growth factor D [K05449]
133424945: vascular endothelial growth factor C-like isoform X1 [K05449]
vegfc (133454015): vascular endothelial growth factor C [K05449]
pdgfd (133441689): platelet-derived growth factor D isoform X1 [K05450]
pdgfc (133446800): platelet-derived growth factor C [K05450]
igf1 (133424382): insulin-like growth factor I [K05459]
igf3 (133456311): insulin-like growth factor 3 [K05459]
hgfa (133424112): hepatocyte growth factor a [K05460]
hgfb (133444304): hepatocyte growth factor [K05460]
lamc1 (133452361): laminin, gamma 1 [K05635]
lamb1b (133424602): laminin, beta 1 [K05636]
lamb1a (133456635): laminin, beta 1 [K05636]
lama2 (133418398): laminin, alpha 1/2 [K05637]
lama1 (133422911): laminin, alpha 1/2 [K05637]
133463192: B-cadherin-like [K05689]
actb2 (133422608): actin, cytoplasmic 2 [K05692]
actb1 (133442023): actin, cytoplasmic 1 [K05692]
133452530: actin, cytoplasmic 1-like [K05692]
133441496: alpha-actinin-4-like isoform X1 [K05699]
actn1 (133462418): alpha-actinin-1 isoform X1 [K05699]
133418823: vinculin [K05700]
133464043: vinculin-like isoform X1 [K05700]
133448364: proto-oncogene tyrosine-protein kinase Src-like isoform X1 [K05704; EC 2.7.10.2]
src (133456661): proto-oncogene tyrosine-protein kinase Src isoform X1 [K05704; EC 2.7.10.2]
fn1a (133446146): fibronectin 1a isoform X1 [K05717]
fn1b (133460284): fibronectin 1b isoform X1 [K05717]
zmp:0000001082 (133446894): integrin alpha-D isoform X1 [K05718]
itgb1a (133423659): integrin beta-1a isoform X1 [K05719]
133452485: integrin beta-1-like [K05719]
133427240: focal adhesion kinase 1-like isoform X1 [K05725; EC 2.7.10.2]
133461459: focal adhesion kinase 1-like isoform X1 [K05725; EC 2.7.10.2]
arhgef6 (133447134): Rho guanine nucleotide exchange factor 6 [K05729]
133448845: paxillin [K05760]
pxnb (133451361): paxillin [K05760]
col1a1b (133419443): collagen type I alpha [K06236]
col1a1a (133422776): collagen type I alpha [K06236]
col1a2 (133461598): collagen type I alpha [K06236]
col4a6 (133420744): collagen alpha-6(IV) chain isoform X1 [K06237]
col4a5 (133420761): collagen alpha-5(IV) chain [K06237]
col4a4 (133442110): collagen alpha-4(IV) chain [K06237]
col4a3 (133442111): collagen alpha-5(IV) chain [K06237]
col4a2 (133445854): collagen alpha-2(IV) chain isoform X1 [K06237]
col4a1 (133445855): collagen alpha-1(IV) chain [K06237]
133452214: collagen alpha-4(IV) chain-like [K06237]
133452686: collagen alpha-5(IV) chain-like [K06237]
133440515: collagen alpha-6(VI) chain-like [K06238]
133440526: collagen alpha-6(VI) chain-like isoform X1 [K06238]
133440527: collagen alpha-6(VI) chain-like [K06238]
133440788: collagen alpha-6(VI) chain-like [K06238]
133446005: collagen alpha-2(VI) chain-like isoform X1 [K06238]
133446275: collagen alpha-3(VI) chain-like [K06238]
133453136: collagen alpha-2(VI) chain-like isoform X1 [K06238]
col6a1 (133453138): collagen alpha-1(VI) chain [K06238]
133452740: laminin, alpha 3/5 [K06240]
lama5 (133456977): laminin, alpha 3/5 [K06240]
lamb2 (133457503): laminin, beta 2 [K06243]
lamb2l (133457504): laminin, beta 2 [K06243]
133448956: laminin, beta 3 [K06244]
lamb4 (133444464): laminin, beta 4 [K06245]
lamc2 (133452311): laminin, gamma 2 [K06246]
lamc3 (133455003): laminin, gamma 3 [K06247]
chad (133418863): chondroadherin [K06248]
reln (133443763): reelin [K06249; EC 3.4.21.-]
vtna (133441716): vitronectin a isoform X1 [K06251]
vtnb (133460253): vitronectin b isoform X1 [K06251]
tln2b (133444229): talin-2 isoform X1 [K06271]
tln1 (133455544): LOW QUALITY PROTEIN: talin-1 [K06271]
tln2a (133463503): talin-2a [K06271]
133441905: integrin-linked protein kinase [K06272; EC 2.7.11.1]
ilk (133459334): integrin-linked protein kinase [K06272; EC 2.7.11.1]
parvb (133443824): beta-parvin isoform X1 [K06275]
parvaa (133443876): parvin, alpha a [K06275]
parvg (133444627): gamma-parvin [K06275]
133419319: integrin alpha-D-like [K06461]
itgb2 (133445671): integrin beta-2 [K06464]
itga2b (133452561): integrin alpha-IIb [K06476]
itga1 (133454952): integrin alpha-1 [K06480]
itga2.2 (133450706): integrin alpha-2 [K06481]
itga3b (133419460): integrin alpha-3b [K06482]
133422361: integrin alpha-3-like isoform X1 [K06482]
133445654: integrin alpha-4-like [K06483]
133446243: integrin alpha-4-like [K06483]
133449054: integrin alpha-5-like [K06484]
itga5 (133456770): integrin alpha-5 [K06484]
itga6a (133445940): integrin alpha-6 isoform X1 [K06485]
133446778: integrin alpha-6-like [K06485]
133452601: integrin alpha-6-like isoform X1 [K06485]
itgav (133445829): integrin alpha-V isoform X1 [K06487]
itgb3b (133419682): integrin beta-3b [K06493]
itgb3a (133422725): integrin beta-3a [K06493]
itgb4 (133418810): integrin beta-4 isoform X1 [K06525]
vcam1b (133458698): vascular cell adhesion molecule 1 [K06527]
itga8 (133430601): integrin alpha 8 [K06584]
itga9 (133463939): integrin alpha 9 [K06585]
itga10 (133432619): integrin alpha 10 [K06586]
133444488: integrin alpha 11 [K06587]
itga11a (133459607): integrin alpha 11 [K06587]
itgb5 (133445748): integrin beta 5 [K06588]
itgb6 (133460401): integrin beta-6 [K06589]
itgb8 (133461584): integrin beta-8 [K06591]
npnta (133437807): nephronectin [K06824]
fbn1 (133459775): fibrillin 1 [K06825]
mtor (133457391): serine/threonine-protein kinase mTOR isoform X1 [K07203; EC 2.7.11.1]
rac2 (133442717): Ras-related C3 botulinum toxin substrate 2 [K07860]
rac3b (133419696): Ras-related C3 botulinum toxin substrate 3 [K07861]
col9a1a (133448710): collagen type IX alpha [K08131]
col9a3 (133456996): collagen type IX alpha [K08131]
col9a2 (133460440): collagen type IX alpha [K08131]
col9a1c (133460969): collagen type IX alpha [K08131]
col9a1b (133463973): collagen type IX alpha [K08131]
ccndx (133422574): G1/S-specific cyclin-D2 [K10151]
133424308: G1/S-specific cyclin-D2 [K10151]
133424530: G1/S-specific cyclin-D2 [K10151]
ccnd2a (133443949): G1/S-specific cyclin-D2 [K10151]
ccnd3 (133449140): G1/S-specific cyclin-D3 [K10152]
tgfb1a (133442009): transforming growth factor, beta 1a [K13375]
thbs1b (133418703): thrombospondin 1 [K16857]
133462795: thrombospondin 1 [K16857]
133418354: vascular endothelial growth factor A-like isoform X1 [K16859]
pgfb (133461987): placenta growth factor isoform X1 [K16859]
fermt1 (133464922): kindlin 1 [K17082]
fermt2 (133462926): kindlin 2 [K17083]
fermt3b (133447117): fermitin family homolog 3b [K17084]
pdgfba (133442483): platelet-derived growth factor beta polypeptide a isoform X1 [K17386]
col2a1b (133448307): collagen type II alpha [K19719]
col2a1a (133456811): collagen type II alpha [K19719]
fras1 (133451533): extracelluar matrix protein FRAS1 [K23379]
frem1a (133419949): FRAS1-related extracelluar matrix protein 1/2 [K23380]
frem2b (133441924): FRAS1-related extracelluar matrix protein 1/2 [K23380]
frem1b (133458324): FRAS1-related extracelluar matrix protein 1/2 [K23380]
133459560: FRAS1-related extracelluar matrix protein 1/2 [K23380]
133460186: FRAS1-related extracelluar matrix protein 1/2 [K23380]

The pathway described above: Integrin signaling - Cololabis saira (Pacific saury)
KEGG pathway csai04518
